# Novobiocin biosynthesis - Helicobacter felistomachi
KEGG pathway hfi00401
Organism: Helicobacter felistomachi (Prokaryotes > Bacteria > Campylobacterota > Helicobacter)
The steps and any description are KEGG's general ones. This genome's genes are matched to them by orthology.
Only part of this genome's gene assignments is listed here.
Class: Metabolism > Biosynthesis of other secondary metabolites

[Reactions]
L-Tyrosine <=> 3-(4-Hydroxyphenyl)pyruvate. L-Tyrosine + 2-Oxoglutarate <=> 3-(4-Hydroxyphenyl)pyruvate + L-Glutamate (R00734, EC 2.6.1.1). Catalysed by aspartate aminotransferase: aspB (NHP21005_05010).
Prephenate => 3-(4-Hydroxyphenyl)pyruvate. Prephenate + NAD+ <=> 3-(4-Hydroxyphenyl)pyruvate + CO2 + NADH + H+ (R01728, EC 1.3.1.12). Catalysed by prephenate dehydrogenase: tyrA (NHP21005_11110).
